Protein modification > targeting peptide maturation > endomembrane system > gamma secretase complex > component PEN2
Secale cereale, MapMan bin assignment (PLAZA 5.0)

Identifier: 18.11.1.5.3
Parent bin: Protein modification > targeting peptide maturation > endomembrane system > gamma secretase complex

Genes assigned to this bin (1):
- GWHGASIY035104
